Cholesterol metabolism in Photobacterium phosphoreum
Subsystem of Photobacterium_phosphoreum_MAG_02_testmultiplegenomes (TheMEMOLab/SalmonMicrobialGenomeAtlas_SMGA), a genome-scale metabolic model of Photobacterium phosphoreum. It holds 4 reactions and 3 genes.

1. Dimethylallyltranstransferase, EC 2.5.1.1
   Dimethylallyl diphosphate + Isopentenyl diphosphate → Geranyl diphosphate + Diphosphate  (cytosol)
   Genes: Photobacterium_phosphoreum_MAG_02__testmultiplegenomes.RAST.CDS.2075

2. Geranyltranstransferase, EC 2.5.1.10
   Geranyl diphosphate + Isopentenyl diphosphate → Farnesyl diphosphate + Diphosphate  (cytosol)
   Genes: Photobacterium_phosphoreum_MAG_02__testmultiplegenomes.RAST.CDS.2075

3. Farnesyltranstransferase (Trans, Trans, Cis-Geranylgeranyl Diphosphate-Generating), EC 2.5.1.-
   Farnesyl diphosphate + Isopentenyl diphosphate → Diphosphate + trans,trans,cis-Geranylgeranyl diphosphate  (cytosol)
   Genes: Photobacterium_phosphoreum_MAG_02__testmultiplegenomes.RAST.CDS.1505

4. Octaprenyl pyrophosphate synthase, EC 2.5.1.90
   Farnesyl diphosphate + 5 Isopentenyl diphosphate → all-trans-Octaprenyl diphosphate + 5 Diphosphate  (cytosol)
   Genes: Photobacterium_phosphoreum_MAG_02__testmultiplegenomes.RAST.CDS.3285